Organism: Thioclava pacifica DSM 10166. Proteins placed by automatic annotation (unreviewed entries).

Member: UDP-N-acetylmuramate dehydrogenase (EC 1.3.1.98). Genes: murB (TP2_12895, A0A074J1L3)
  UDP-N-acetyl-alpha-D-muramate + NADP(+) = UDP-N-acetyl-3-O-(1-carboxyvinyl)-alpha-D-glucosamine + NADPH + H(+) [RHEA:12248]
Member: glutamate racemase (EC 5.1.1.3). Genes: murI (TP2_07220, A0A074J840)
  L-glutamate = D-glutamate [RHEA:12813]
Member: UDP-N-acetylmuramoyl-L-alanine--D-glutamate ligase (EC 6.3.2.9). Genes: murD (TP2_11390, A0A074J6F3)
  UDP-N-acetyl-alpha-D-muramoyl-L-alanine + D-glutamate + ATP = UDP-N-acetyl-alpha-D-muramoyl-L-alanyl-D-glutamate + ADP + phosphate + H(+) [RHEA:16429]
Member: UDP-N-acetylglucosamine 1-carboxyvinyltransferase (EC 2.5.1.7). Genes: murA (TP2_15550, A0A074JIM5)
  phosphoenolpyruvate + UDP-N-acetyl-alpha-D-glucosamine = UDP-N-acetyl-3-O-(1-carboxyvinyl)-alpha-D-glucosamine + phosphate [RHEA:18681]
Member: UDP-N-acetylmuramate--L-alanine ligase (EC 6.3.2.8). Genes: murC (TP2_12880, A0A074J6P4)
  UDP-N-acetyl-alpha-D-muramate + L-alanine + ATP = UDP-N-acetyl-alpha-D-muramoyl-L-alanine + ADP + phosphate + H(+) [RHEA:23372]
Member: UDP-N-acetylmuramoyl-L-alanyl-D-glutamate--2,6-diaminopimelate ligase (EC 6.3.2.13). Genes: murE (TP2_11370, A0A074J252)
  UDP-N-acetyl-alpha-D-muramoyl-L-alanyl-D-glutamate + meso-2,6-diaminopimelate + ATP = UDP-N-acetyl-alpha-D-muramoyl-L-alanyl-gamma-D-glutamyl-meso-2,6-diaminopimelate + ADP + phosphate + H(+) [RHEA:23676]
Member: peptidoglycan glycosyltransferase (EC 2.4.99.28). Genes: TP2_11120 (A0A074J682), TP2_06480 (A0A074JDG5), mtgA (TP2_05595, A0A074JET6), mrdB (TP2_12675, A0A074JPE9)
  [GlcNAc-(1->4)-Mur2Ac(oyl-L-Ala-gamma-D-Glu-L-Lys-D-Ala-D-Ala)](n)-di-trans,octa-cis-undecaprenyl diphosphate + beta-D-GlcNAc-(1->4)-Mur2Ac(oyl-L-Ala-gamma-D-Glu-L-Lys-D-Ala-D-Ala)-di-trans,octa-cis-undecaprenyl diphosphate = [GlcNAc-(1->4)-Mur2Ac(oyl-L-Ala-gamma-D-Glu-L-Lys-D-Ala-D-Ala)](n+1)-di-trans,octa-cis-undecaprenyl diphosphate + di-trans,octa-cis-undecaprenyl diphosphate + H(+) [RHEA:23708]
Member: UDP-N-acetylmuramoyl-tripeptide--D-alanyl-D-alanine ligase (EC 6.3.2.10). Genes: murF (TP2_11375, A0A074JQ28)
  D-alanyl-D-alanine + UDP-N-acetyl-alpha-D-muramoyl-L-alanyl-gamma-D-glutamyl-meso-2,6-diaminopimelate + ATP = UDP-N-acetyl-alpha-D-muramoyl-L-alanyl-gamma-D-glutamyl-meso-2,6-diaminopimeloyl-D-alanyl-D-alanine + ADP + phosphate + H(+) [RHEA:28374]
Member: phospho-N-acetylmuramoyl-pentapeptide-transferase (EC 2.7.8.13). Genes: mraY (TP2_11380, A0A074J7B7)
  UDP-N-acetyl-alpha-D-muramoyl-L-alanyl-gamma-D-glutamyl-meso-2,6-diaminopimeloyl-D-alanyl-D-alanine + di-trans,octa-cis-undecaprenyl phosphate = di-trans,octa-cis-undecaprenyl diphospho-N-acetyl-alpha-D-muramoyl-L-alanyl-D-glutamyl-meso-2,6-diaminopimeloyl-D-alanyl-D-alanine + UMP [RHEA:28386]
Member: undecaprenyldiphospho-muramoylpentapeptide beta-N-acetylglucosaminyltransferase (EC 2.4.1.227). Genes: murG (TP2_12875, A0A074JPI5)
  di-trans,octa-cis-undecaprenyl diphospho-N-acetyl-alpha-D-muramoyl-L-alanyl-D-glutamyl-meso-2,6-diaminopimeloyl-D-alanyl-D-alanine + UDP-N-acetyl-alpha-D-glucosamine = di-trans,octa-cis-undecaprenyl diphospho-[N-acetyl-alpha-D-glucosaminyl-(1->4)]-N-acetyl-alpha-D-muramoyl-L-alanyl-D-glutamyl-meso-2,6-diaminopimeloyl-D-alanyl-D-alanine + UDP + H(+) [RHEA:31227]
Other members. Genes: TP2_12355 (A0A074J5L9), TP2_10845 (A0A074J7T7), TP2_06065 (A0A074JA57), murJ (TP2_08340, A0A074JBI4), TP2_06075 (A0A074JFZ3), TP2_04045 (A0A074JXP4), TP2_00350 (A0A074K350)

Pathway: peptidoglycan biosynthesis (cell wall biogenesis) in Thioclava pacifica DSM 10166.
